Organism: Xiphophorus couchianus. Proteins placed by automatic annotation (unreviewed entries).

Member: alkylglycerone-phosphate synthase (EC 2.5.1.26). Genes: ENSXCOG00000019237.1 (A0A3B5MMT9)
  a long chain fatty alcohol + a 1-acylglycerone 3-phosphate = a 1-O-alkylglycerone 3-phosphate + a long-chain fatty acid + H(+) [RHEA:36171]

Pathway: ether lipid biosynthesis (glycerolipid metabolism) in Xiphophorus couchianus.
